Organism: Ehrlichia minasensis. Proteins placed by automatic annotation (unreviewed entries).

Sub-pathway: (S)-dihydroorotate from bicarbonate
Step 1 of 3: carbamoyl-phosphate synthase (glutamine-hydrolyzing) (EC 6.3.5.5); glutaminase (EC 3.5.1.2). Genes: carA (DRF75_00455, A0A4Q6ICT4)
  hydrogencarbonate + L-glutamine + 2 ATP + H2O = carbamoyl phosphate + L-glutamate + 2 ADP + phosphate + 2 H(+) [RHEA:18633]
  L-glutamine + H2O = L-glutamate + NH4(+) [RHEA:15889]
Step 1 of 3: carbamoyl-phosphate synthase (glutamine-hydrolyzing) (EC 6.3.5.5); carbamoyl-phosphate synthase (ammonia) (EC 6.3.4.16). Genes: carB (DRF75_04160, A0A4Q6I584)
  hydrogencarbonate + L-glutamine + 2 ATP + H2O = carbamoyl phosphate + L-glutamate + 2 ADP + phosphate + 2 H(+) [RHEA:18633]
  hydrogencarbonate + NH4(+) + 2 ATP = carbamoyl phosphate + 2 ADP + phosphate + 2 H(+) [RHEA:18029]
Step 2 of 3: aspartate carbamoyltransferase (EC 2.1.3.2). Genes: pyrB (DRF75_00855, A0A4Q6I550)
  carbamoyl phosphate + L-aspartate = N-carbamoyl-L-aspartate + phosphate + H(+) [RHEA:20013]
Step 3 of 3: dihydroorotase (EC 3.5.2.3). Genes: pyrC (DRF75_04140, A0A4Q6I6X9)
  (S)-dihydroorotate + H2O = N-carbamoyl-L-aspartate + H(+) [RHEA:24296]

Sub-pathway: orotate from (S)-dihydroorotate (quinone route)
Step 1 of 1: dihydroorotate dehydrogenase (quinone) (EC 1.3.5.2). Genes: DRF75_03535 (A0A4Q6I5W4)
  (S)-dihydroorotate + a quinone = orotate + a quinol [RHEA:30187]

Sub-pathway: UMP from orotate
Step 1 of 2: orotate phosphoribosyltransferase (EC 2.4.2.10). Genes: pyrE (DRF75_02760, A0A4Q6I491)
  orotidine 5'-phosphate + diphosphate = orotate + 5-phospho-alpha-D-ribose 1-diphosphate [RHEA:10380]
Step 2 of 2: orotidine-5'-phosphate decarboxylase (EC 4.1.1.23). Genes: pyrF (DRF75_04570, A0A4Q6I6R6)
  orotidine 5'-phosphate + H(+) = UMP + CO2 [RHEA:11596]

Pathway: UMP biosynthesis via de novo pathway (pyrimidine metabolism) in Ehrlichia minasensis.
